A KEGG organism pathway
Organism: Castellaniella ginsengisoli (Prokaryotes > Bacteria > Betaproteobacteria > Castellaniella)
Projected from a reference pathway through KEGG orthologs, so not all of it need apply to this organism.

Reactions:
  3-Hydroxyanthranilate => Cinnavalininate. 2 3-Hydroxyanthranilate + 4 Oxygen <=> Cinnavalininate + 2 Superoxide + 2 Hydrogen peroxide + 2 H+ (R02670, EC 1.11.1.6). Catalysed by catalase: ABRZ00_07455.
  Indole-3-acetaldehyde => Indole-3-acetate. Indole-3-acetaldehyde + NAD+ + H2O <=> Indole-3-acetate + NADH + H+ (R02678, EC 1.2.1.3). Catalysed by aldehyde dehydrogenase (NAD+): ABRZ00_04975.
  2-Oxoadipate => Glutaryl-CoA. 2-Oxoadipate + CoA + NAD+ <=> Glutaryl-CoA + CO2 + NADH + H+ (R01933, EC 1.2.1.-). Catalysed by dihydrolipoyl dehydrogenase: lpdA (ABRZ00_09730), lpdA (ABRZ00_11440), lpdA (ABRZ00_12340), ABRZ00_12380; 2-oxoglutarate dehydrogenase E2 component (dihydrolipoamide succinyltransferase): odhB (ABRZ00_09725).
  Glutaryl-CoA => Crotonoyl-CoA. Glutaryl-CoA + Electron-transferring flavoprotein <=> Crotonoyl-CoA + Reduced electron-transferring flavoprotein + CO2 (R02488, EC 1.3.8.6). Catalysed by glutaryl-CoA dehydrogenase: ABRZ00_09785.
  Crotonoyl-CoA => (S)-3-Hydroxybutanoyl-CoA. (S)-3-Hydroxybutanoyl-CoA <=> Crotonoyl-CoA + H2O (R03026, EC 4.2.1.17). Catalysed by enoyl-CoA hydratase: ABRZ00_06890; 3-hydroxyacyl-CoA dehydrogenase / enoyl-CoA hydratase / 3-hydroxybutyryl-CoA epimerase: ABRZ00_05555.
  (S)-3-Hydroxybutanoyl-CoA => Acetoacetyl-CoA. (S)-3-Hydroxybutanoyl-CoA + NAD+ <=> Acetoacetyl-CoA + NADH + H+ (R01975, EC 1.1.1.35). Catalysed by 3-hydroxyacyl-CoA dehydrogenase / enoyl-CoA hydratase / 3-hydroxybutyryl-CoA epimerase: ABRZ00_05555.
  Acetoacetyl-CoA => Acetyl-CoA. 2 Acetyl-CoA <=> CoA + Acetoacetyl-CoA (R00238, EC 2.3.1.9). Catalysed by acetyl-CoA C-acetyltransferase: ABRZ00_04845, ABRZ00_05560, ABRZ00_13375.
  5-Hydroxyindoleacetaldehyde => 5-Hydroxyindoleacetate. 5-Hydroxyindoleacetaldehyde + NAD+ + H2O <=> 5-Hydroxyindoleacetate + H+ + NADH (R04903, EC 1.2.1.3). Catalysed by aldehyde dehydrogenase (NAD+): ABRZ00_04975.

Name of this pathway: Tryptophan metabolism - Castellaniella ginsengisoli
KEGG pathway cgin00380
Class: Metabolism > Amino acid metabolism
